Ribosome - Bacteroidales bacterium CF
KEGG pathway bacc03010
Organism: Bacteroidales bacterium CF (Prokaryotes > Bacteria > Bacteroidota > unclassified Bacteroidales)
Derived from the reference map by orthology, which does not show that the pathway is active here.
Class: Genetic Information Processing > Translation

[Genes]
rpsA (BRDCF_p1294): 30S ribosomal protein S1 [K02945]
rpsB (BRDCF_p223): 30S ribosomal protein S2 [K02967]
rpsC (BRDCF_p2027): 30S ribosomal protein S3 [K02982]
rpsD (BRDCF_p1761): 30S ribosomal protein S4 [K02986]
rpsE (BRDCF_p1770): 30S ribosomal protein S5 [K02988]
rpsF (BRDCF_p318): 30S ribosomal protein S6 [K02990]
rpsG (BRDCF_p2081): 30S ribosomal protein S7 [K02992]
rpsH (BRDCF_p1773): 30S ribosomal protein S8 [K02994]
rpsI (BRDCF_p225): 30S ribosomal protein S9 [K02996]
rpsJ (BRDCF_p2083): 30S ribosomal protein S10 [K02946]
rpsK (BRDCF_p1762): 30S ribosomal protein S11 [K02948]
rpsL (BRDCF_p2080): 30S ribosomal protein S12 [K02950]
rpsM (BRDCF_p1763): 30S ribosomal protein S13 [K02952]
rpsN (BRDCF_p1774): 30S ribosomal protein S14 [K02954]
rpsO (BRDCF_p337): 30S ribosomal protein S15 [K02956]
rpsP (BRDCF_p308): 30S ribosomal protein S16 [K02959]
rpsQ (BRDCF_p1778): 30S ribosomal protein S17 [K02961]
rpsR (BRDCF_p319): 30S ribosomal protein S18 [K02963]
rpsS (BRDCF_p2029): 30S ribosomal protein S19 [K02965]
rpsT (BRDCF_p291): 30S ribosomal protein S20 [K02968]
rpsU (BRDCF_p551): 30S ribosomal protein S21 [K02970]
rplA (BRDCF_p1539): 50S ribosomal protein L1 [K02863]
rplB (BRDCF_p2030): 50S ribosomal protein L2 [K02886]
rplC (BRDCF_p2033): 50S ribosomal protein L3 [K02906]
rplD (BRDCF_p2032): 50S ribosomal protein L4 [K02926]
rplE (BRDCF_p1775): 50S ribosomal protein L5 [K02931]
rplF (BRDCF_p1772): 50S ribosomal protein L6 [K02933]
rplL (BRDCF_p1541): 50S ribosomal protein L7/L12 [K02935]
rplI (BRDCF_p320): 50S ribosomal protein L9 [K02939]
rplJ (BRDCF_p1540): 50S ribosomal protein L10 [K02864]
rplK (BRDCF_p1538): 50S ribosomal protein L11 [K02867]
rplM (BRDCF_p226): 50S ribosomal protein L13 [K02871]
rplN (BRDCF_p1777): 50S ribosomal protein L14 [K02874]
rplO (BRDCF_p1768): 50S ribosomal protein L15 [K02876]
rplP (BRDCF_p1780): 50S ribosomal protein L16 [K02878]
rplQ (BRDCF_p1759): 50S ribosomal protein L17 [K02879]
rplR (BRDCF_p1771): 50S ribosomal protein L18 [K02881]
rplS (BRDCF_p832): 50S ribosomal protein L19 [K02884]
rplT (BRDCF_p770): 50S ribosomal protein L20 [K02887]
rplU (BRDCF_p1453): 50S ribosomal protein L21 [K02888]
rplV (BRDCF_p2028): 50S ribosomal protein L22 [K02890]
rplW (BRDCF_p2031): 50S ribosomal protein L23 [K02892]
rplX (BRDCF_p1776): 50S ribosomal protein L24 [K02895]
rplY (BRDCF_p712): 50S ribosomal protein L25 [K02897]
rpmA (BRDCF_p1452): 50S ribosomal protein L27 [K02899]
rpmB (BRDCF_p772): 50S ribosomal protein L28 [K02902]
rpmC (BRDCF_p1779): 50S ribosomal protein L29 [K02904]
BRDCF_p1769: hypothetical protein [K02907]
rpmE2 (BRDCF_p1222): 50S ribosomal protein L31 type B [K02909]
rpmF (BRDCF_p851): 50S ribosomal protein L32 [K02911]
rpmG (BRDCF_p773): 50S ribosomal protein L33 [K02913]
rpmI (BRDCF_p769): 50S ribosomal protein L35 [K02916]
BRDCF_p1764: hypothetical protein [K02919]
BRDCF_r6: 16S ribosomal RNA [K01977]
BRDCF_r22: 16S ribosomal RNA [K01977]
BRDCF_r11: 16S ribosomal RNA [K01977]
BRDCF_r9: 23S ribosomal RNA [K01980]
BRDCF_r23: 23S ribosomal RNA [K01980]
BRDCF_r12: 23S ribosomal RNA [K01980]
BRDCF_r10: 5S ribosomal RNA [K01985]
BRDCF_r24: 5S ribosomal RNA [K01985]
BRDCF_r13: 5S ribosomal RNA [K01985]
